Cell division > meiotic recombination > meiotic initiation > homolog pairing factor (ASY1)
Arabidopsis thaliana, MapMan bin assignment (MapMan store resource 532)

Identifier: 13.3.1.4
Parent bin: Cell division > meiotic recombination > meiotic initiation

Genes assigned to this bin (2):
- ASY1 (DNA-binding HORMA family protein)
- ASY2 (DNA-binding HORMA family protein)
